L-kynurenine degradation in Symbiodinium pilosum

Class: Amino-acid degradation. Proteins placed by automatic annotation (unreviewed entries).

Sub-pathway: L-alanine and anthranilate from L-kynurenine
Step 1 of 1: kynureninase (EC 3.7.1.3). Genes: kynU (SPIL2461_LOCUS7057, A0A812NG72)
  L-kynurenine + H2O = anthranilate + L-alanine + H(+) [RHEA:16813]
  3-hydroxy-L-kynurenine + H2O = 3-hydroxyanthranilate + L-alanine + H(+) [RHEA:25143]
Step 1 of 1: kynureninase (EC 3.7.1.3). Genes: kynu (SPIL2461_LOCUS22604, A0A812Y668)
  3-hydroxy-L-kynurenine + H2O = 3-hydroxyanthranilate + L-alanine + H(+) [RHEA:25143]
  L-kynurenine + H2O = anthranilate + L-alanine + H(+) [RHEA:16813]
